A KEGG organism pathway
Organism: Macrococcus bovicus (Prokaryotes > Bacteria > Bacilli > Macrococcus)
Genes are placed on KEGG's reference pathway by orthology. The organism may not use every step.
Only part of this genome's gene assignments is listed here.

[Genes]
mraY (QSV55_04545): phospho-N-acetylmuramoyl-pentapeptide-transferase [K01000; EC 2.7.8.13]
alr (QSV55_01945): alanine racemase [K01775; EC 5.1.1.1]
alr (QSV55_09975): alanine racemase [K01775; EC 5.1.1.1]
murF (QSV55_10005): UDP-N-acetylmuramoyl-tripeptide--D-alanyl-D-alanine ligase [K01929; EC 6.3.2.10]
QSV55_05815: undecaprenyldiphospho-muramoylpentapeptide beta-N-acetylglucosaminyltransferase [K02563; EC 2.4.1.227]
QSV55_07525: M15 family metallopeptidase [K07260; EC 3.4.17.14]
QSV55_09490: M15 family metallopeptidase [K07260; EC 3.4.17.14]

This pathway is Vancomycin resistance - Macrococcus bovicus.
KEGG pathway mboc01502
Class: Human Diseases > Drug resistance: antimicrobial

Vancomycin (VCM) is a glycopeptide antibiotic agent that inhibits the synthesis of peptidolgycan in the production of bacterial cell walls. It is active in most Gram-positive bacteria and acts by binding to the D-Ala-D-Ala C-terminus of pentapeptide, thus blocking the addition of subunits to the peptidoglycan backbone. The resistance to VCM was first described among enterococci in the late 1980s in Europe. Subsequently, vancomycin-resistant enteococci (VRE) have been observed in many countries. The genes encoding resistance are carried on plasmids that can tranfer themselves from cell to cell and on tranponsons that can jump from plamids to the chromosome. Up to now, at least six resistance operon types are characterized, namely VanA, VanB, VanC, VanD, VanE and VanG. The VanA and VanB operons are detected on plasmids or in the chromosome, whereas the rest are found in the chromosome. In addition, Streptomyces, which is non-pathogenic, non-glycopeptide-producing actinomycete, also shows high-level resistance to VCM. In Streptomyces, novel genes (vanK and vanJ) are characterized with no counterparts found in the resistance clusters of pathogenic bacteria. The expression of vancomycin resistance pathway is induced by the VanS-VanR two component system, and D-Ala-D-Lac or D-Ala-D-Ser dipsipeptides are formed in place of D-Ala-D-Ala dipeptide. Thus, VCM cannot bind to pentadepsipeptide[D-Lac] or pentadepsipeptide[D-Ser]. The D-Ala-D-Lac variation shows high levels of resistance to VCM, especially in VanA type, wheras the D-Ala-D-Ser variation shows low levels of resistance. The modified pepidoglycan can interact with cross-linking enzymes (PBPs), thus cell wall is successfully formed.
